Benzoate degradation - Tropicibacter oceani
KEGG pathway try00362
Organism: Tropicibacter oceani (Prokaryotes > Bacteria > Alphaproteobacteria > Tropicibacter)
Projected from a reference pathway through KEGG orthologs, so not all of it need apply to this organism.
Class: Metabolism > Xenobiotics biodegradation and metabolism

Catechol ortho-cleavage, catechol => 3-oxoadipate (module M00568, partly present)
1) Catechol => cis,cis-Muconate. Reaction R00817. No gene is listed for this step.
2) cis,cis-Muconate <=> (S)-5-Oxo-2,5-dihydrofuran-2-acetate (R06989, EC 5.5.1.1). Catalysed by muconate cycloisomerase: QF118_09360.
3) (S)-5-Oxo-2,5-dihydrofuran-2-acetate <=> 2-Oxo-2,3-dihydrofuran-5-acetate. Reaction R06990. No gene is listed for this step.
4) 2-Oxo-2,3-dihydrofuran-5-acetate => 3-Oxoadipate. 2-Oxo-2,3-dihydrofuran-5-acetate + H2O <=> 3-Oxoadipate (R02991, EC 3.1.1.24). Catalysed by 3-oxoadipate enol-lactonase: pcaD (QF118_04810).

Further reactions
  Cyclohexane-1-carboxylate => trans-4-Hydroxycyclohexanecarboxylate. Cyclohexane-1-carboxylate + 2 Reduced ferredoxin + Oxygen + 2 H+ <=> trans-4-Hydroxycyclohexanecarboxylate + 2 Oxidized ferredoxin + H2O (R13327, EC 1.14.15.40). Catalysed by 3-phenylpropionate/trans-cinnamate dioxygenase ferredoxin reductase component: QF118_05015; ferredoxin, 2Fe-2S: QF118_09960.
  Catechol => 2-Hydroxymuconate semialdehyde. Catechol + Oxygen <=> 2-Hydroxymuconate semialdehyde (R00816, EC 1.13.11.2). Catalysed by catechol 2,3-dioxygenase: QF118_00585.
  3-Oxoadipyl-CoA => Succinyl-CoA + Acetyl-CoA. Succinyl-CoA + Acetyl-CoA <=> CoA + 3-Oxoadipyl-CoA (R00829, EC 2.3.1.174). Catalysed by 3-oxoadipyl-CoA thiolase: pcaF (QF118_03575).
  3-Oxoadipate => Succinyl-CoA. 3-Oxoadipate + Acetyl-CoA <=> Acetoacetate + Succinyl-CoA (R13360, EC 2.3.1.318). Catalysed by 3-oxoadipate:acetyl-CoA acetyltransferase: QF118_06390.
  3,4-Dihydroxybenzoate => 3-Carboxy-cis,cis-muconate. 3,4-Dihydroxybenzoate + Oxygen <=> 3-Carboxy-cis,cis-muconate (R01631, EC 1.13.11.3). Catalysed by protocatechuate 3,4-dioxygenase, alpha subunit: pcaG (QF118_06385); protocatechuate 3,4-dioxygenase, beta subunit: pcaH (QF118_06380).
  3-Carboxy-cis,cis-muconate => 2-Carboxy-2,5-dihydro-5-oxofuran-2-acetate. 2-Carboxy-2,5-dihydro-5-oxofuran-2-acetate <=> 3-Carboxy-cis,cis-muconate (R03307, EC 5.5.1.2). Catalysed by 3-carboxy-cis,cis-muconate cycloisomerase: QF118_04800.
  2-Carboxy-2,5-dihydro-5-oxofuran-2-acetate <=> 2-Oxo-2,3-dihydrofuran-5-acetate. 2-Carboxy-2,5-dihydro-5-oxofuran-2-acetate <=> 2-Oxo-2,3-dihydrofuran-5-acetate + CO2 (R03470, EC 4.1.1.44). Catalysed by 4-carboxymuconolactone decarboxylase: pcaC (QF118_06375), QF118_11510, QF118_16975.
  4-Hydroxybenzoate <=> 3,4-Dihydroxybenzoate. 4-Hydroxybenzoate + Oxygen + NADPH + H+ <=> 3,4-Dihydroxybenzoate + NADP+ + H2O (R01298, EC 1.14.13.2). Catalysed by p-hydroxybenzoate 3-monooxygenase: pobA (QF118_06370).
  4-Hydroxybenzoate => 4-Hydroxybenzoyl-CoA. ATP + 4-Hydroxybenzoate + CoA <=> AMP + Diphosphate + 4-Hydroxybenzoyl-CoA (R01300, EC 6.2.1.27). Catalysed by 4-hydroxybenzoate-CoA ligase: QF118_10475.
  4-Hydroxybenzoyl-CoA => 4-Hydroxybenzoate. 4-Hydroxybenzoyl-CoA + H2O <=> 4-Hydroxybenzoate + CoA (R01301, EC 3.1.2.23). Catalysed by 4-hydroxybenzoyl-CoA thioesterase: QF118_10510.
  Benzoyl-CoA => 2,3-Epoxy-2,3-dihydrobenzoyl-CoA. Benzoyl-CoA + NADPH + H+ + Oxygen <=> 2,3-Epoxy-2,3-dihydrobenzoyl-CoA + NADP+ + H2O (R09555, EC 1.14.13.208). Catalysed by benzoyl-CoA 2,3-epoxidase subunit A: boxA (QF118_10505); benzoyl-CoA 2,3-epoxidase subunit B: boxB (QF118_10495).
  2,3-Epoxy-2,3-dihydrobenzoyl-CoA => 3,4-Didehydroadipyl-CoA semialdehyde. 2,3-Epoxy-2,3-dihydrobenzoyl-CoA + 2 H2O <=> 3,4-Didehydroadipyl-CoA semialdehyde + Formate (R09556, EC 4.1.2.44). Catalysed by benzoyl-CoA-dihydrodiol lyase: boxC (QF118_10490).
  3-Hydroxypimeloyl-CoA => 3-Oxopimeloyl-CoA. 3-Hydroxypimeloyl-CoA + NAD+ <=> 3-Oxopimeloyl-CoA + NADH + H+ (R05305, EC 1.1.1.35). Catalysed by 3-hydroxyacyl-CoA dehydrogenase / enoyl-CoA hydratase / 3-hydroxybutyryl-CoA epimerase: QF118_08940; 3-hydroxyacyl-CoA dehydrogenase: QF118_10520, QF118_17970.
  Glutaryl-CoA => Crotonoyl-CoA. Glutaryl-CoA + Electron-transferring flavoprotein <=> Crotonoyl-CoA + Reduced electron-transferring flavoprotein + CO2 (R02488, EC 1.3.8.6). Catalysed by glutaryl-CoA dehydrogenase: QF118_12885.
  Crotonoyl-CoA => (S)-3-Hydroxybutanoyl-CoA. (S)-3-Hydroxybutanoyl-CoA <=> Crotonoyl-CoA + H2O (R03026, EC 4.2.1.17). Catalysed by 3-hydroxyacyl-CoA dehydrogenase / enoyl-CoA hydratase / 3-hydroxybutyryl-CoA epimerase: QF118_08940.
  (S)-3-Hydroxybutanoyl-CoA => Acetoacetyl-CoA. (S)-3-Hydroxybutanoyl-CoA + NADP+ <=> Acetoacetyl-CoA + NADPH + H+ (R01976, EC 1.1.1.157). Catalysed by 3-hydroxybutyryl-CoA dehydrogenase: QF118_06445.
  Acetoacetyl-CoA => Acetyl-CoA. 2 Acetyl-CoA <=> CoA + Acetoacetyl-CoA (R00238, EC 2.3.1.9). Catalysed by acetyl-CoA C-acetyltransferase: QF118_00285, QF118_03955, QF118_04655, QF118_08960.
  Benzoate => Benzoyl-CoA. ATP + Benzoate + CoA <=> AMP + Diphosphate + Benzoyl-CoA (R01422, EC 6.2.1.25). Catalysed by 4-hydroxybenzoate-CoA ligase: QF118_10475.
  3-Hydroxybenzoate => 2,5-Dihydroxybenzoate. 3-Hydroxybenzoate + Oxygen + NADH + H+ <=> 2,5-Dihydroxybenzoate + NAD+ + H2O (R02589, EC 1.14.13.24). Catalysed by 3-hydroxybenzoate 6-monooxygenase: QF118_04220.
  3-Sulfocatechol => 2-Hydroxymuconate. 3-Sulfocatechol + Oxygen + H2O <=> 2-Hydroxymuconate + Sulfite (R07795, EC 1.13.11.2). Catalysed by catechol 2,3-dioxygenase: QF118_00585.

Compounds on the reference map, across all species
Pyruvate; Acetyl-CoA; Oxaloacetate; Acetaldehyde; Catechol; Succinyl-CoA; Phenol; 4-Hydroxybenzoate; Benzoate; 2,3-Dihydroxybenzoate; 3,4-Dihydroxybenzoate; Acetoacetyl-CoA; Benzoyl-CoA; Glutaryl-CoA; Hydroquinone; 3-Hydroxybenzoate; 2-Hydroxy-2,4-pentadienoate; 2,5-Dihydroxybenzoate; 2-Hydroxymuconate semialdehyde; 3-Oxoadipate; Crotonoyl-CoA; Pimeloyl-CoA; (S)-3-Hydroxybutanoyl-CoA; 3-Carboxy-cis,cis-muconate; 2-Carboxy-2,5-dihydro-5-oxofuran-2-acetate; Benzene; Resorcinol; 2-Maleylacetate; 3-Oxoadipyl-CoA; Glutaconyl-1-CoA; cis,cis-Muconate; 2-Hydroxymuconate; 4-Methoxybenzoate; Benzene-1,2,4-triol; 4-Hydroxybenzoyl-CoA; gamma-Oxalocrotonate; 2-Oxo-2,3-dihydrofuran-5-acetate; 4-Hydroxy-2-oxopentanoate; 2-Pyrone-4,6-dicarboxylate; 3-Hydroxy-cis,cis-muconate; 4-Oxocyclohexanecarboxylate; cis-1,2-Dihydrobenzene-1,2-diol; 4-Carboxy-4-hydroxy-2-oxoadipate; (1E,3E)-4-Hydroxybuta-1,3-diene-1,2,4-tricarboxylate; trans-4-Hydroxycyclohexanecarboxylate; (1E)-4-Oxobut-1-ene-1,2,4-tricarboxylate; 3-Carboxy-2-hydroxymuconate semialdehyde; 4-Carboxy-2-hydroxymuconate semialdehyde; 3-Carboxy-2,5-dihydro-5-oxofuran-2-acetate; 2-Hydroxy-2-hydropyrone-4,6-dicarboxylate; Parapyruvate; 4-Methylene-2-oxoglutarate; (1R,6S)-1,6-Dihydroxycyclohexa-2,4-diene-1-carboxylate; Cyclohexa-1,5-diene-1-carbonyl-CoA; 2-Aminobenzenesulfonate; 3-Sulfocatechol; 3-Hydroxypimeloyl-CoA; 3-Oxopimeloyl-CoA; 6-Carboxyhex-2-enoyl-CoA; 6-Hydroxycyclohex-1-ene-1-carbonyl-CoA; Cyclohexa-2,5-diene-1-carbonyl-CoA; Cyclohexa-1,4-diene-1-carbonyl-CoA; Cyclohex-1-ene-1-carbonyl-CoA; 2-Hydroxycyclohexane-1-carbonyl-CoA; 2-Oxocyclohexane-1-carbonyl-CoA; 6-Oxocyclohex-1-ene-1-carbonyl-CoA; Cyclohexane-1-carboxylate; Cyclohexane-1-carbonyl-CoA; 5-Carboxy-2-pentenoyl-CoA; (S)-5-Oxo-2,5-dihydrofuran-2-acetate; 3,4-Didehydroadipyl-CoA; 3,4-Didehydroadipyl-CoA semialdehyde; 2,3-Epoxy-2,3-dihydrobenzoyl-CoA; 2,6-Dihydroxybenzoate; cis-4-Hydroxycyclohexane-1-carboxylate; 4-Oxocyclohex-2-ene-1-carboxylate; 4-Oxocyclohex-2,5-dienecarboxylate

Related pathways
  Glycolysis / Gluconeogenesis; Citrate cycle (TCA cycle); Tyrosine metabolism; Phenylalanine metabolism; Chlorocyclohexane and chlorobenzene degradation; Aminobenzoate degradation; Folate biosynthesis
